# Biosynthesis of various plant secondary metabolites - Phanerochaete carnosa
KEGG pathway pco00999
Organism: Phanerochaete carnosa (Eukaryotes > Fungi > Basidiomycetes > Agaricomycetes)
The steps and any description are KEGG's general ones. This genome's genes are matched to them by orthology.
Class: Metabolism > Biosynthesis of other secondary metabolites

Reactions:
  L-Methionine => S-Adenosyl-L-methionine. Orthophosphate + Diphosphate + S-Adenosyl-L-methionine <=> ATP + L-Methionine + H2O (R00177, EC 2.5.1.6). Catalysed by S-adenosylmethionine synthetase: PHACADRAFT_258235.
  cis-beta-D-Glucosyl-2-hydroxycinnamate => cis-2-Hydroxycinnamate. cis-beta-D-Glucosyl-2-hydroxycinnamate + H2O <=> cis-2-Hydroxycinnamate + D-Glucose (R04998, EC 3.2.1.21). Catalysed by beta-glucosidase: PHACADRAFT_142355; beta-glucosidase: PHACADRAFT_257261, PHACADRAFT_248847, PHACADRAFT_266084, PHACADRAFT_80382, PHACADRAFT_76274, PHACADRAFT_249609, PHACADRAFT_205470, PHACADRAFT_256742, PHACADRAFT_249799.
  3-Dehydroshikimate => 3,5-Dehydroshikimate. 3-Dehydroshikimate + NADP+ <=> 3,5-Dehydroshikimate + NADPH + H+ (R12885, EC 1.1.1.25). Catalysed by pentafunctional AROM polypeptide: PHACADRAFT_210784.
